Pathway: Galactose metabolism - Thermosipho melanesiensis
KEGG pathway tme00052
Organism: Thermosipho melanesiensis (Prokaryotes > Bacteria > Thermotogota > Thermosipho)
Genes are placed on KEGG's reference pathway by orthology. The organism may not use every step.
Class: Metabolism > Carbohydrate metabolism

[UDP-Gal biosynthesis, Gal => UDP-Gal (module M00554, complete in this genome)]
(1) alpha-D-Galactose => alpha-D-Galactose 1-phosphate. ATP + alpha-D-Galactose <=> ADP + alpha-D-Galactose 1-phosphate (R01092, EC 2.7.1.6). Catalysed by galactokinase: Tmel_0425.
(2) alpha-D-Galactose 1-phosphate <=> UDP-alpha-D-galactose. UDP-glucose + alpha-D-Galactose 1-phosphate <=> D-Glucose 1-phosphate + UDP-alpha-D-galactose (R00955, EC 2.7.7.12). Catalysed by UDPglucose--hexose-1-phosphate uridylyltransferase: Tmel_0424, Tmel_0076.

[Further reactions]
* UDP-alpha-D-galactose <=> UDP-glucose. UDP-glucose <=> UDP-alpha-D-galactose (R00291, EC 5.1.3.2). Catalysed by UDP-glucose 4-epimerase: Tmel_1081, Tmel_0418, Tmel_0155.
* D-Tagatose 6-phosphate <=> D-Tagatose 1,6-bisphosphate. D-Tagatose 6-phosphate + ATP <=> D-Tagatose 1,6-bisphosphate + ADP (R03236, EC 2.7.1.11). Catalysed by 6-phosphofructokinase 1: Tmel_1595; 6-phosphofructokinase 2: Tmel_1834; ATP-dependent phosphofructokinase / diphosphate-dependent phosphofructokinase: Tmel_0806, Tmel_1902.
* D-Tagatose 6-phosphate <=> D-Tagatose 1,6-bisphosphate. CTP + D-Tagatose 6-phosphate <=> CDP + D-Tagatose 1,6-bisphosphate (R03237, EC 2.7.1.11). Catalysed by 6-phosphofructokinase 1: Tmel_1595; 6-phosphofructokinase 2: Tmel_1834.
* D-Tagatose 6-phosphate <=> D-Tagatose 1,6-bisphosphate. UTP + D-Tagatose 6-phosphate <=> UDP + D-Tagatose 1,6-bisphosphate (R03238, EC 2.7.1.11). Catalysed by 6-phosphofructokinase 1: Tmel_1595; 6-phosphofructokinase 2: Tmel_1834.
* D-Tagatose 6-phosphate <=> D-Tagatose 1,6-bisphosphate. ITP + D-Tagatose 6-phosphate <=> IDP + D-Tagatose 1,6-bisphosphate (R03239, EC 2.7.1.11). Catalysed by 6-phosphofructokinase 1: Tmel_1595; 6-phosphofructokinase 2: Tmel_1834.
* alpha-D-Glucose <=> alpha-D-Glucose 6-phosphate. ATP + alpha-D-Glucose <=> ADP + alpha-D-Glucose 6-phosphate (R01786, EC 2.7.1.2). Catalysed by glucokinase: Tmel_1141.
* alpha-D-Galactosyl-(1->3)-1D-myo-inositol <=> D-Galactose + myo-Inositol. alpha-D-Galactosyl-(1->3)-1D-myo-inositol + H2O <=> myo-Inositol + D-Galactose (R01194, EC 3.2.1.22). Catalysed by alpha-galactosidase: Tmel_0423.
* Raffinose => Sucrose. Raffinose + H2O <=> D-Galactose + Sucrose (R01103, EC 3.2.1.22). Catalysed by alpha-galactosidase: Tmel_0423.
* Sucrose => D-Glucose + D-Fructose. Sucrose + H2O <=> D-Fructose + D-Glucose (R00801, EC 3.2.1.20). Catalysed by alpha-glucosidase: Tmel_1611.
* Melibiose => D-Galactose + D-Glucose. Melibiose + H2O <=> D-Galactose + D-Glucose (R01101, EC 3.2.1.22). Catalysed by alpha-galactosidase: Tmel_0423.
* Stachyose => D-Galactose + Raffinose. Stachyose + H2O <=> Raffinose + D-Galactose (R03634, EC 3.2.1.22). Catalysed by alpha-galactosidase: Tmel_0423.
* D-Gal alpha 1->6D-Gal alpha 1->6D-Glucose => Melibiose + D-Galactose. D-Gal alpha 1->6D-Gal alpha 1->6D-Glucose + H2O <=> D-Galactose + Melibiose (R05549, EC 3.2.1.22). Catalysed by alpha-galactosidase: Tmel_0423.
* D-Glucose 1-phosphate <=> alpha-D-Glucose 6-phosphate (R00959, EC 5.4.2.2). Catalysed by phosphoglucomutase: Tmel_0757.
* 3-beta-D-Galactosyl-sn-glycerol <=> Glycerol + D-Galactose. 3-beta-D-Galactosyl-sn-glycerol + H2O <=> D-Galactose + Glycerol (R01104, EC 3.2.1.22). Catalysed by alpha-galactosidase: Tmel_0423.
* Epimelibiose <=> D-Mannose + D-Galactose. Epimelibiose + H2O <=> D-Mannose + D-Galactose (R01329, EC 3.2.1.22). Catalysed by alpha-galactosidase: Tmel_0423.
* Melibiitol <=> D-Sorbitol + D-Galactose. Melibiitol + H2O <=> D-Sorbitol + D-Galactose (R02926, EC 3.2.1.22). Catalysed by alpha-galactosidase: Tmel_0423.

[Modules complete in this genome]
* UDP-Gal biosynthesis, Gal => UDP-Gal (M00554)
